beta-Alanine metabolism - Fibrella aestuarina
KEGG pathway fae00410
Organism: Fibrella aestuarina (Prokaryotes > Bacteria > Bacteroidota > Fibrella)
The steps and any description are KEGG's general ones. This genome's genes are matched to them by orthology.
Class: Metabolism > Metabolism of other amino acids

## Reactions
- Propenoyl-CoA <=> 3-Hydroxypropionyl-CoA. 3-Hydroxypropionyl-CoA <=> Propenoyl-CoA + H2O (R03045, EC 4.2.1.17). Catalysed by 3-hydroxyacyl-CoA dehydrogenase / enoyl-CoA hydratase / 3-hydroxybutyryl-CoA epimerase: FAES_1608.
- beta-Alanine => Pantothenate. ATP + (R)-Pantoate + beta-Alanine <=> AMP + Diphosphate + Pantothenate (R02473, EC 6.3.2.1). Catalysed by pantoate--beta-alanine ligase: FAES_5491.
- L-Aspartate => beta-Alanine. L-Aspartate <=> beta-Alanine + CO2 (R00489, EC 4.1.1.11). Catalysed by aspartate 1-decarboxylase: FAES_0993.
- 3-Aminopropanal => beta-Alanine. 3-Aminopropanal + NAD+ + H2O <=> beta-Alanine + NADH + H+ (R00904, EC 1.2.1.3). Catalysed by aldehyde dehydrogenase (NAD+): alkH (FAES_3829).
- 4-Aminobutyraldehyde => 4-Aminobutanoate. 4-Aminobutyraldehyde + NAD+ + H2O <=> 4-Aminobutanoate + NADH + H+ (R02549, EC 1.2.1.3). Catalysed by aldehyde dehydrogenase (NAD+): alkH.

## Compounds on the reference map, across all species
Acetyl-CoA; L-Aspartate; Malonyl-CoA; beta-Alanine; Propanoyl-CoA; Uracil; L-Histidine; 3-Oxopropanoate; Spermidine; 4-Aminobutanoate; Malonate; Carnosine; 5,6-Dihydrouracil; 4-Aminobutyraldehyde; Spermine; Propynoate; Pantothenate; Propenoyl-CoA; 1,3-Diaminopropane; 3-Hydroxypropanoate; N-Acetyl-beta-alanine; beta-Alanyl-N(pi)-methyl-L-histidine; beta-Alanyl-CoA; 3-Ureidopropionate; D-4'-Phosphopantothenate; Quinolinate; beta-Alanyl-L-arginine; beta-Alanyl-L-lysine; 3-Aminopropanal; 3-Hydroxypropionyl-CoA; beta-Nitropropanoate; 3-Aminopropiononitrile

## Related pathways
- Fatty acid biosynthesis; Pyrimidine metabolism; Alanine, aspartate and glutamate metabolism; Arginine and proline metabolism; Cyanoamino acid metabolism; Propanoate metabolism; Pantothenate and CoA biosynthesis
